Streptococcus sp. oral taxon 061 F0704
======================================

Carbohydrate-active enzymes of this genome, by CAZy family (locus or protein name [GenBank protein]).
Taxonomy ID: 712623
Lineage: cellular organisms; Bacteria; Bacillati; Bacillota; Bacilli; Lactobacillales; Streptococcaceae; Streptococcus; unclassified Streptococcus
Glycoside Hydrolases (GH) in 27 proteins; GlycosylTransferases (GT) in 22 proteins; Carbohydrate Esterases (CE) in 2 proteins; Carbohydrate-Binding Modules (CBM) in 13 proteins

GH1
  HW271_00775 [QLF54884.1]
GH2+CBM71+CBM71
  HW271_06110 [QLF55865.1]
  HW271_02650 [QLF55216.1]
GH13
  HW271_01675 [QLF55045.1]
  HW271_06295 [QLF55901.1]
GH20
  HW271_08505 [QLF56297.1]
GH20+GH20
  HW271_00255 [QLF54782.1]
GH23
  HW271_04780 [QLF55610.1]
GH25
  HW271_04255 [QLF55514.1]
GH31
  HW271_01610 [QLF55033.1]
GH32
  HW271_02275 [QLF55142.1]
GH35
  HW271_00265 [QLF54784.1]
GH38
  HW271_08515 [QLF56299.1]
GH66
  HW271_05550 [QLF55758.1]
GH73
  HW271_04340 [QLF55526.1]
GH77
  HW271_00470 (MalQ) [QLF54825.1]
GH92
  HW271_08525 [QLF56301.1]
GH95
  HW271_07395 [QLF56113.1]
GH101+CBM32
  HW271_03075 [QLF55289.1]
GH125
  HW271_08520 [QLF56300.1]
GT1
  HW271_08055 [QLF56223.1]
GT2
  HW271_00395 [QLF54810.1]
  HW271_01735 [QLF55057.1]
  HW271_02295 [QLF55146.1]
  HW271_08435 [QLF56283.1]
  HW271_01740 [QLF55058.1]
  HW271_06230 [QLF55888.1]
  HW271_04325 (fragment) [QLF55524.1]
GT4
  HW271_01730 [QLF55056.1]
  HW271_05035 [QLF56365.1]
  HW271_05030 [QLF55657.1]
GT5
  HW271_04070 (GlgA) [QLF55477.1]
GT28
  HW271_06090 [QLF55861.1]
GT35
  HW271_00475 (GlgP) [QLF54826.1]
GT51
  HW271_00805 [QLF54890.1]
  HW271_08135 [QLF56225.1]
  HW271_06715 [QLF55982.1]
GT111
  HW271_01715 [QLF55053.1]
GT119
  HW271_05080 [QLF55666.1]
  HW271_02670 [QLF55220.1]
GT121
  HW271_06470 [QLF55936.1]
GT125
  HW271_01720 [QLF55054.1]
CE7
  HW271_01330 [QLF54988.1]
CE9
  HW271_07655 (NagA) [QLF56161.1]
CBM32+GH20+CBM32+GH84+CBM32+CBM32
  HW271_03080 [QLF55290.1]
CBM32+GH85
  HW271_07325 [QLF56100.1]
CBM34+GH13
  HW271_06120 [QLF55867.1]
CBM40+GH33
  HW271_01335 [QLF54989.1]
CBM41+CBM48+GH13
  HW271_04050 (PulA) [QLF55473.1]
CBM48+GH13
  HW271_04055 (GlgB) [QLF55474.1]
CBM50
  HW271_08400 [QLF56276.1]
  HW271_07245 [QLF56085.1]
  HW271_00970 [QLF54921.1]